A KEGG organism pathway
Organism: Streptobacillus moniliformis (Prokaryotes > Bacteria > Fusobacteriota > Streptobacillus)
The steps and any description are KEGG's general ones. This genome's genes are matched to them by orthology.
Only part of this genome's gene assignments is listed here.

## Reactions
  L-Aspartate => 4-Phospho-L-aspartate. ATP + L-Aspartate <=> ADP + 4-Phospho-L-aspartate (R00480, EC 2.7.2.4). Catalysed by aspartate kinase: Smon_1002.
  4-Phospho-L-aspartate => L-Aspartate 4-semialdehyde. L-Aspartate 4-semialdehyde + Orthophosphate + NADP+ <=> 4-Phospho-L-aspartate + NADPH + H+ (R02291, EC 1.2.1.11). Catalysed by aspartate-semialdehyde dehydrogenase: Smon_0997.
  L-Serine => Pyruvate. L-Serine <=> Pyruvate + Ammonia (R00220, EC 4.3.1.19). Catalysed by threonine dehydratase: Smon_1331.
  Dihydrolipoylprotein => Lipoylprotein. Dihydrolipoylprotein + NAD+ <=> Lipoylprotein + NADH + H+ (R03815, EC 1.8.1.4). Catalysed by dihydrolipoyl dehydrogenase: Smon_1215.
  L-Threonine => 2-Oxobutanoate. L-Threonine <=> 2-Oxobutanoate + Ammonia (R00996, EC 4.3.1.19). Catalysed by threonine dehydratase: Smon_1331.
  2-Phospho-D-glycerate <=> 3-Phospho-D-glycerate (R01518, EC 5.4.2.11). Catalysed by 2,3-bisphosphoglycerate-dependent phosphoglycerate mutase: Smon_1059.

Name of this pathway: Glycine, serine and threonine metabolism - Streptobacillus moniliformis
KEGG pathway smf00260
Class: Metabolism > Amino acid metabolism
